Phytohormone action > brassinosteroid > biosynthesis > 3-epi-6-deoxocathasterone 23-monooxygenase
Daucus carota, MapMan bin assignment (PLAZA 5.0)

Identifier: 11.3.1.4
Parent bin: Phytohormone action > brassinosteroid > biosynthesis

Genes assigned to this bin (2):
- DCAR_016166
- DCAR_017319
